Organism: Davidia involucrata
Source: MapMan bin assignment (PLAZA 5.0)

Genes assigned to this bin (2):
- Dinv41927
- Dinv14119

MapMan bin: Protein homeostasis > ubiquitin-proteasome system > 26S proteasome > 19S regulatory particle > non-ATPase components > regulatory component RPN3
Identifier: 19.2.5.2.2.3
Parent bin: Protein homeostasis > ubiquitin-proteasome system > 26S proteasome > 19S regulatory particle > non-ATPase components
